# Integrin signaling - Microcebus murinus (gray mouse lemur)
KEGG pathway mmur04518
Organism: Microcebus murinus (gray mouse lemur) (Eukaryotes > Animals > Mammals > Primates)
Derived from the reference map by orthology, which does not show that the pathway is active here.

[Interactions and regulation (reference wiring, genes placed by orthology)]
LAMC3 group (LAMC3, LAMB4, LAMA2, LAMA1, LAMA3, LAMA5, LAMA4, LAMB1, LAMB2, LAMB3, LAMC1, LAMC2, 105865706 [LAMC3]) activates the complex of ITGB1 + ITGA3.
VCAM1 activates the complex of ITGA9 + ITGB1.
FN1 activates the complex of ITGB1 + ITGA5.
FN1 activates the complex of ITGAV + ITGB1.
COL1A2 group (COL1A2, COL1A1, COL2A1, COL4A3, COL4A4, COL4A5, COL4A6, COL4A2, COL4A1, COL6A6, COL6A5, COL6A1, COL6A2, COL6A3, COL9A2, COL9A3, COL9A1, 105872699 [COL6A]) activates the complex of ITGB1 + ITGA1.
LAMC3 group activates the complex of ITGB1 + ITGA1.
COL1A2 group activates the complex of ITGA2 + ITGB1.
LAMC3 group activates the complex of ITGA2 + ITGB1.
CHAD activates the complex of ITGA2 + ITGB1.
RELN activates the complex of ITGB1 + ITGA3.
COMP group (COMP, THBS4, THBS3, THBS2, THBS1) activates the complex of ITGB1 + ITGA3.
LAMC3 group activates the complex of ITGB1 + ITGA6.
SPP1 activates the complex of ITGA9 + ITGB1.
TNXB group (TNXB, TNR, TNN, TNC) activates the complex of ITGA9 + ITGB1.
VCAM1 activates the complex of ITGB1 + ITGA4.
MADCAM1 activates the complex of ITGB1 + ITGA4.
CDH1 activates the complex of ITGAE + ITGB7.
ICAM1/ICAM2/ICAM3 activates the complex of ITGAL + ITGB2/105876204 [ITGB2]/105879083 [ITGB2].
C3 activates the complex of ITGAM + ITGB2/105876204 [ITGB2]/105879083 [ITGB2].
ICAM1 activates the complex of ITGAM + ITGB2/105876204 [ITGB2]/105879083 [ITGB2].
FGA/FGB/FGG activates the complex of ITGAM + ITGB2/105876204 [ITGB2]/105879083 [ITGB2].
FN1 activates the complex of ITGA8 + ITGB1.
VTN activates the complex of ITGA8 + ITGB1.
TNXB group activates the complex of ITGA8 + ITGB1.
FBN1 activates the complex of ITGB1 + ITGA5.
DSPP activates the complex of ITGB1 + ITGA5.
SPP1 activates the complex of ITGB1 + ITGA5.
COMP group activates the complex of ITGB1 + ITGA5.
SPP1 activates the complex of ITGAV + ITGB1.
VTN activates the complex of ITGAV + ITGB1.
VTN activates the complex of ITGAV + ITGB3.
FN1 activates the complex of ITGAV + ITGB3.
VWF activates the complex of ITGAV + ITGB3.
SPP1 activates the complex of ITGAV + ITGB3.
COL1A2 group activates the complex of ITGA10 + ITGB1.
COL1A2 group activates the complex of ITGA11 + ITGB1.
LAMC3 group activates the complex of ITGB1 + ITGA7.
LAMC3 group activates the complex of ITGA6 + ITGB4.
FN1 activates the complex of ITGA4 + ITGB7.
FN1 activates the complex of ITGB1 + ITGA4.
SPP1 activates the complex of ITGB1 + ITGA4.
COMP group activates the complex of ITGB1 + ITGA4.
MADCAM1 activates the complex of ITGA4 + ITGB7.
VCAM1 activates the complex of ITGA4 + ITGB7.
C3 activates ITGB2/105876204 [ITGB2]/105879083 [ITGB2].
ICAM1 activates ITGB2/105876204 [ITGB2]/105879083 [ITGB2].
FGA/FGB/FGG activates ITGB2/105876204 [ITGB2]/105879083 [ITGB2].
ICAM3 activates the complex of 105871034 [ITGAD] + ITGB2/105876204 [ITGB2]/105879083 [ITGB2].
VCAM1 activates the complex of 105871034 [ITGAD] + ITGB2/105876204 [ITGB2]/105879083 [ITGB2].
FGA/FGB/FGG activates the complex of 105871034 [ITGAD] + ITGB2/105876204 [ITGB2]/105879083 [ITGB2].
The complex of NPNT + FREM2/FREM1 + FRAS1 activates the complex of ITGA8 + ITGB1.
FN1 activates the complex of ITGA2B + ITGB3.
VWF activates the complex of ITGA2B + ITGB3.
COMP group activates the complex of ITGA2B + ITGB3.
FGA/FGB/FGG activates the complex of ITGA2B + ITGB3.
COMP group activates the complex of ITGAV + ITGB3.
VTN activates the complex of ITGAV + ITGB5.
IBSP activates the complex of ITGAV + ITGB5.
SPP1 activates the complex of ITGAV + ITGB5.
DMP1 activates the complex of ITGAV + ITGB3.
FGA/FGB/FGG activates the complex of ITGAV + ITGB3.
TGFB1 activates the complex of ITGAV + ITGB5.
SPP1 activates the complex of ITGA4 + ITGB7.
FN1 activates the complex of 105871034 [ITGAD] + ITGB2/105876204 [ITGB2]/105879083 [ITGB2].
VTN activates the complex of ITGA2B + ITGB3.
FN1 activates the complex of ITGB6 + ITGAV.
TNXB group activates the complex of ITGB6 + ITGAV.
FN1 activates the complex of ITGB8 + ITGAV.
DSPP activates the complex of ITGB6 + ITGAV.
TGFB1 activates the complex of ITGB6 + ITGAV.
TGFB1 activates the complex of ITGB8 + ITGAV.
CHAD group (LAMC3, CHAD, COL1A2, COL1A1, COL2A1, COL4A3, COL4A4, COL4A5, COL4A6, COL4A2, COL4A1, COL6A6, COL6A5, COL6A1, COL6A2, COL6A3, COL9A2, COL9A3, COL9A1, COMP, THBS4, THBS3, THBS2, FREM2, FREM1, DMP1, DSPP, FBN1, FGA, FGB, FGG, LAMB4, FN1, NPNT, LAMA2, LAMA1, TNXB, TNR, TNN, TNC, IBSP, ICAM1, ICAM2, ICAM3, LAMA3, LAMA5, LAMA4, LAMB1, LAMB2, LAMB3, LAMC1, LAMC2, RELN, SPP1, TGFB1, THBS1, C3, VCAM1, VTN, VWF, FRAS1, MADCAM1, CDH1, 105865706 [LAMC3], 105872699 [COL6A]) activates the complex of ITGB1 group (ITGB1, ITGB2, ITGB3, ITGB4, ITGB5, ITGB6, ITGB7, ITGB8, 105876204 [ITGB2], 105879083 [ITGB2]) + ITGA11 group (ITGA11, ITGA6, ITGA1, ITGA2, ITGA2B, ITGA3, ITGA4, ITGA5, ITGA7, ITGA9, ITGAE, ITGAL, ITGAM, ITGAV, ITGA10, ITGA8, 105871034 [ITGAD]).
The complex of ITGB1 group + ITGA11 group activates FLNA/FLNB, TLN2/TLN1, VCL, PXN, ACTN4/ACTN1, FERMT2/FERMT1/FERMT3, the complex of PARVA/PARVG/PARVB + LIMS1/LIMS2 + ILK, PTK2 and SRC.
PXN activates ACTB/ACTG1.
VCL activates ACTB/ACTG1.
TLN2/TLN1 activates ACTB/ACTG1.
FLNA/FLNB activates ACTB/ACTG1.
The complex of PARVA/PARVG/PARVB + LIMS1/LIMS2 + ILK activates ACTB/ACTG1 and ARHGEF6.
ARHGEF6 activates RAC1/RAC2/RAC3 and CDC42.
CDC42 indirectly activates ACTB/ACTG1.
RAC1/RAC2/RAC3 indirectly activates ACTB/ACTG1.
ACTN4/ACTN1 activates ACTB/ACTG1.
SRC activates PIK3R2 group (PIK3R2, PIK3R3, PIK3R1, PIK3CA, PIK3CB, PIK3CD).
PIK3R2 group indirectly activates AKT1/AKT3/AKT2.
AKT1/AKT3/AKT2 activates MTOR by phosphorylation.
PTK2 activates PIK3R2 group.
ILK inhibits GSK3B by phosphorylation.
ILK activates AKT1/AKT3/AKT2 by phosphorylation.
GSK3B inhibits CTNNB1 by phosphorylation.
CTNNB1 indirectly activates CCND1/CCND2/CCND3.
EGF group (EGF, VEGFC, VEGFD, HGF, IGF1, PDGFA, PDGFB, PGF, PDGFD, PDGFC, VEGFA, VEGFB) activates EGFR group (EGFR, ERBB2, FLT1, FLT4, IGF1R, KDR, MET, PDGFRA, PDGFRB).
EGFR group binds NCK2.
NCK2 binds LIMS1/LIMS2.

[Genes]
PIK3CA (105855821): phosphatidylinositol 4,5-bisphosphate 3-kinase catalytic subunit alpha isoform isoform X1 [K00922; EC 2.7.1.153]
PIK3CB (105862660): phosphatidylinositol 4,5-bisphosphate 3-kinase catalytic subunit beta isoform isoform X1 [K00922; EC 2.7.1.153]
PIK3CD (105886063): phosphatidylinositol 4,5-bisphosphate 3-kinase catalytic subunit delta isoform isoform X1 [K00922; EC 2.7.1.153]
CTNNB1 (105874413): catenin beta-1 [K02105]
PIK3R2 (105855026): phosphatidylinositol 3-kinase regulatory subunit beta [K02649]
PIK3R3 (105877483): phosphatidylinositol 3-kinase regulatory subunit gamma isoform X1 [K02649]
PIK3R1 (105881219): phosphatidylinositol 3-kinase regulatory subunit alpha isoform X1 [K02649]
GSK3B (105879917): glycogen synthase kinase-3 beta isoform X1 [K03083; EC 2.7.11.26]
VWF (105869041): von Willebrand factor [K03900]
FGA (105881780): fibrinogen alpha chain [K03903]
FGB (105881781): fibrinogen beta chain [K03904]
FGG (105881779): fibrinogen gamma chain isoform X1 [K03905]
C3 (105869696): complement C3 isoform X1 [K03990]
EGF (105872305): LOW QUALITY PROTEIN: pro-epidermal growth factor [K04357]
PDGFA (105868355): platelet-derived growth factor subunit A isoform X1 [K04359]
EGFR (105877217): epidermal growth factor receptor isoform X1 [K04361; EC 2.7.10.1]
PDGFRA (105867837): LOW QUALITY PROTEIN: platelet-derived growth factor receptor alpha [K04363; EC 2.7.10.1]
RAC1 (105868254): ras-related C3 botulinum toxin substrate 1 isoform X1 [K04392]
CDC42 (105873610): cell division control protein 42 homolog isoform X1 [K04393]
FLNA (105867801): filamin-A isoform X1 [K04437]
AKT1 (105861093): RAC-alpha serine/threonine-protein kinase isoform X1 [K04456; EC 2.7.11.1]
AKT3 (105863738): RAC-gamma serine/threonine-protein kinase isoform X1 [K04456; EC 2.7.11.1]
AKT2 (105876768): RAC-beta serine/threonine-protein kinase isoform X1 [K04456; EC 2.7.11.1]
CCND1 (105867511): G1/S-specific cyclin-D1 [K04503]
COMP (105854973): LOW QUALITY PROTEIN: cartilage oligomeric matrix protein [K04659]
THBS4 (105872629): thrombospondin-4 isoform X2 [K04659]
THBS3 (105873172): thrombospondin-3 [K04659]
THBS2 (105881065): LOW QUALITY PROTEIN: thrombospondin-2 [K04659]
ERBB2 (105872099): receptor tyrosine-protein kinase erbB-2 [K05083; EC 2.7.10.1]
IGF1R (105871266): insulin-like growth factor 1 receptor isoform X1 [K05087; EC 2.7.10.1]
PDGFRB (105858450): platelet-derived growth factor receptor beta [K05089; EC 2.7.10.1]
FLT1 (105858897): LOW QUALITY PROTEIN: vascular endothelial growth factor receptor 1 [K05096; EC 2.7.10.1]
FLT4 (105865757): vascular endothelial growth factor receptor 3 isoform X6 [K05097; EC 2.7.10.1]
KDR (105867839): LOW QUALITY PROTEIN: vascular endothelial growth factor receptor 2 [K05098; EC 2.7.10.1]
MET (105869368): hepatocyte growth factor receptor isoform X1 [K05099; EC 2.7.10.1]
VEGFA (105875869): vascular endothelial growth factor A [K05448]
VEGFC (105874668): vascular endothelial growth factor C isoform X1 [K05449]
VEGFD (105882414): vascular endothelial growth factor D isoform X1 [K05449]
PDGFD (105874557): platelet-derived growth factor D isoform X1 [K05450]
PDGFC (105881767): platelet-derived growth factor C isoform X1 [K05450]
IGF1 (105875567): insulin-like growth factor I isoform X1 [K05459]
HGF (105879346): hepatocyte growth factor isoform X1 [K05460]
LAMC1 (105855091): laminin subunit gamma-1 [K05635]
LAMB1 (105860914): laminin subunit beta-1 isoform X1 [K05636]
LAMA2 (105855533): laminin subunit alpha-2 isoform X1 [K05637]
LAMA1 (105860998): laminin subunit alpha-1 [K05637]
CDH1 (105858954): LOW QUALITY PROTEIN: cadherin-1 [K05689]
ACTB (105868294): actin, cytoplasmic 1 [K05692]
ACTG1 (105884969): actin, cytoplasmic 2 [K05692]
ACTN4 (105876821): alpha-actinin-4 isoform X1 [K05699]
ACTN1 (105880257): alpha-actinin-1 isoform X1 [K05699]
VCL (105868785): vinculin isoform X1 [K05700]
SRC (105866030): proto-oncogene tyrosine-protein kinase Src isoform X1 [K05704; EC 2.7.10.2]
FN1 (105882608): fibronectin isoform X1 [K05717]
ITGAL (105871080): integrin alpha-L isoform X1 [K05718]
ITGB1 (105857729): integrin beta-1 [K05719]
PTK2 (105855154): focal adhesion kinase 1 [K05725; EC 2.7.10.2]
ARHGEF6 (105866772): rho guanine nucleotide exchange factor 6 isoform X2 [K05729]
PXN (105866870): paxillin isoform X7 [K05760]
COL1A2 (105867267): collagen alpha-2(I) chain [K06236]
COL1A1 (105885109): collagen alpha-1(I) chain [K06236]
COL4A3 (105862838): collagen alpha-3(IV) chain isoform X1 [K06237]
COL4A4 (105862840): collagen type IV alpha [K06237]
COL4A5 (105863390): collagen alpha-5(IV) chain isoform X1 [K06237]
COL4A6 (105863408): collagen alpha-6(IV) chain isoform X1 [K06237]
COL4A2 (105864191): collagen alpha-2(IV) chain [K06237]
COL4A1 (105864192): collagen alpha-1(IV) chain isoform X1 [K06237]
COL6A6 (105872697): collagen alpha-6(VI) chain [K06238]
COL6A5 (105872698): collagen alpha-5(VI) chain [K06238]
105872699: collagen alpha-4(VI) chain-like [K06238]
COL6A1 (105879645): LOW QUALITY PROTEIN: collagen alpha-1(VI) chain [K06238]
COL6A2 (105879648): collagen alpha-2(VI) chain [K06238]
COL6A3 (109730989): LOW QUALITY PROTEIN: collagen alpha-3(VI) chain [K06238]
LAMA3 (105860973): laminin subunit alpha-3 isoform X6 [K06240]
LAMA5 (105875715): laminin subunit alpha-5 isoform X1 [K06240]
LAMA4 (105864934): laminin subunit alpha-4 isoform X1 [K06241]
LAMB2 (105874951): laminin subunit beta-2 [K06243]
LAMB3 (105880564): laminin subunit beta-3 [K06244]
LAMB4 (105860899): laminin subunit beta-4 isoform X1 [K06245]
LAMC2 (105855571): laminin subunit gamma-2 [K06246]
LAMC3 (105862797): laminin, gamma 3 [K06247]
105865706: laminin, gamma 3 [K06247]
CHAD (105885118): chondroadherin [K06248]
RELN (105861508): reelin isoform X1 [K06249; EC 3.4.21.-]
SPP1 (105876363): osteopontin isoform X1 [K06250]
VTN (105857932): vitronectin [K06251]
TNXB (105858141): tenascin-X isoform X1 [K06252]
TNR (105871632): tenascin-R isoform X1 [K06252]
TNN (105871637): tenascin-N [K06252]
TNC (105873676): tenascin isoform X1 [K06252]
IBSP (105876390): bone sialoprotein 2 [K06253]
TLN2 (105868088): talin [K06271]
TLN1 (105874301): talin [K06271]
ILK (105883444): integrin-linked protein kinase isoform X1 [K06272; EC 2.7.11.1]
PARVA (105859956): LOW QUALITY PROTEIN: alpha-parvin [K06275]
PARVG (105867496): gamma-parvin isoform X1 [K06275]
PARVB (105867504): beta-parvin isoform X2 [K06275]
ITGAM (105871036): integrin alpha-M isoform X1 [K06461]
105876204: integrin beta-2-like [K06464]
105879083: LOW QUALITY PROTEIN: integrin beta-2-like [K06464]
ITGB2 (105879643): integrin beta-2 [K06464]
ITGA2B (105883554): integrin alpha-IIb isoform X1 [K06476]
ITGA1 (105857784): integrin alpha-1 [K06480]
ITGA2 (105857786): integrin alpha-2 isoform X1 [K06481]
ITGA3 (105885102): integrin alpha-3 isoform X1 [K06482]
ITGA4 (105883005): integrin alpha-4 isoform X1 [K06483]
ITGA5 (105871251): integrin alpha-5 [K06484]
ITGA6 (105880728): integrin alpha-6 isoform X1 [K06485]
ICAM3 (105885594): intercellular adhesion molecule 3 [K06486]
ITGAV (105879310): integrin alpha-V isoform X1 [K06487]
ICAM1 (105885597): intercellular adhesion molecule 1 [K06490]
ITGB3 (105863671): integrin beta-3 [K06493]
ICAM2 (105861732): intercellular adhesion molecule 2 isoform X1 [K06523]
ITGAE (105879198): integrin alpha-E isoform X1 [K06524]
ITGB4 (105878947): integrin beta-4 isoform X2 [K06525]
VCAM1 (105862250): vascular cell adhesion protein 1 [K06527]
ITGA7 (105864777): integrin alpha-7 isoform X1 [K06583]
ITGA8 (105856364): integrin alpha-8 [K06584]
ITGA9 (105860551): integrin alpha-9 [K06585]
ITGA10 (105869828): integrin alpha-10 isoform X2 [K06586]
ITGA11 (105873431): integrin alpha-11 isoform X1 [K06587]
ITGB5 (105879856): integrin beta-5 isoform X1 [K06588]
ITGB6 (105860472): integrin beta-6 isoform X1 [K06589]
ITGB7 (105870631): integrin beta-7 isoform X1 [K06590]
ITGB8 (105880184): integrin beta-8 isoform X1 [K06591]
105871034: integrin alpha D [K06594]
MADCAM1 (105860826): mucosal vascular addressin cell adhesion molecule 1 [K06779]
NPNT (105879051): nephronectin [K06824]
FBN1 (105870753): fibrillin 1 [K06825]
MTOR (105886039): serine/threonine-protein kinase mTOR isoform X1 [K07203; EC 2.7.11.1]
RAC2 (105883746): ras-related C3 botulinum toxin substrate 2 isoform X1 [K07860]
RAC3 (105878067): ras-related C3 botulinum toxin substrate 3 isoform X1 [K07861]
COL9A2 (105855071): collagen alpha-2(IX) chain isoform X1 [K08131]
COL9A3 (105875782): collagen alpha-3(IX) chain [K08131]
COL9A1 (105883681): LOW QUALITY PROTEIN: collagen alpha-1(IX) chain [K08131]
CCND2 (105881459): G1/S-specific cyclin-D2 [K10151]
CCND3 (105875858): G1/S-specific cyclin-D3 isoform X1 [K10152]
TGFB1 (105869115): transforming growth factor beta-1 isoform X1 [K13375]
THBS1 (105872421): thrombospondin-1 [K16857]
VEGFB (105878471): vascular endothelial growth factor B isoform X1 [K16858]
PGF (105858761): placenta growth factor isoform X1 [K16859]
FERMT1 (105866075): kindlin 1 [K17082]
FERMT2 (105867688): kindlin 2 [K17083]
FERMT3 (105878464): kindlin 3 [K17084]
PDGFB (105858625): platelet-derived growth factor subunit B isoform X1 [K17386]
COL2A1 (105865821): collagen alpha-1(II) chain [K19719]
NCK2 (105856148): cytoplasmic protein NCK2 [K19862]
DMP1 (105876377): dentin matrix acidic phosphoprotein 1 [K23328]
LIMS1 (105856133): LIM and senescent cell antigen-like-containing domain protein 1/2 [K23354]
LIMS2 (105857526): LIM and senescent cell antigen-like-containing domain protein 1/2 [K23354]
FRAS1 (105860481): extracelluar matrix protein FRAS1 [K23379]
FREM2 (105859091): FRAS1-related extracelluar matrix protein 1/2 [K23380]
FREM1 (105874106): FRAS1-related extracelluar matrix protein 1/2 [K23380]
DSPP (105876392): dentin sialophosphoprotein [K23573]
FLNB (105884913): filamin-B isoform X1 [K27392]
